Path2Models BMID000000142770: beta-Alanine metabolism
Organism: Francisella cf. novicida (strain Fx1)
2 reactions and 3 genes.
The model assigns no subsystems; reactions are grouped by the KEGG pathway of their KEGG reaction, so a group may be only a fragment of its pathway. Arrows are two-way because the pipeline did not curate directions.

- H(+) + diphosphate(3-) + AMP + (R)-pantothenate <-> beta-alanine zwitterion + ATP + (R)-pantoate in the intracellular. (R)-Pantoate:beta-alanine ligase (AMP-forming) (EC 6.3.2.1), encoded by FNFX1_1391.
- H(+) + L-aspartate(1-) <-> CO(2) + beta-alanine zwitterion in the intracellular. L-aspartate 1-carboxy-lyase (beta-alanine-forming) (EC 4.1.1.11, 4.1.1.15), encoded by FNFX1_1742 or FNFX1_1392.